Activated NTRK2 signals through FYN

Organism: Gallus gallus
Source: Reactome R-GGA-9032500; GO: neurotrophin TRK receptor signaling pathway (GO:0048011)

Inferred computationally, by protein orthology, from the curated human pathway; names of forms and residue numbers follow that pathway's proteins.

PMID: 17959796, 16860569, 10051665, 26449489, 9648856, 12663749, 20064930

Part of: Signaling by NTRK2 (TRKB)
Contains the pathways:
- NTRK2 activates RAC1

Members (sub-pathways included) (5): BDNF, DOCK3, FYN, NTRK2, RAC1